Organism: Marinicauda algicola RMAR8-3, genome GCF_017161425.1 (Alphaproteobacteria); 7 of 9 orthologous groups of one pathway present.

- SecA, Preprotein translocase subunit SecA (COG0653): JW792_RS16390 (WP_135994732.1, 927 aa)
- SecB, Preprotein translocase subunit SecB (COG1952): JW792_RS12270 (WP_135995564.1, 177 aa)
- SecE, Preprotein translocase subunit SecE (COG0690): JW792_RS06655 (WP_135997598.1, 96 aa)
- SecY, Preprotein translocase subunit SecY (COG0201): JW792_RS06490 (WP_241095111.1, 439 aa)
- Srp, Signal recognition particle GTPase Srp/Ffh (COG0541): JW792_RS12710 (WP_135995483.1, 512 aa)
- FtsY, Signal recognition particle GTPase FtsY (COG0552): JW792_RS11685 (WP_135995672.1, 423 aa)
- YidC, Membrane protein insertase Oxa1/YidC/SpoIIIJ (COG0706): JW792_RS00785 (WP_135994544.1, 706 aa)
Not found in this genome: SecG (COG1314), Oxa1 (COG1422)

Pathway or system: Sec pathway.
